CDP-diacylglycerol biosynthesis in Cribrihabitans marinus

Class: Phospholipid metabolism. Proteins placed by automatic annotation (unreviewed entries).

Sub-pathway: CDP-diacylglycerol from sn-glycerol 3-phosphate
Step 1 of 3: glycerol-3-phosphate 1-O-acyltransferase (EC 2.3.1.15). Genes: SAMN05444007_108115 (A0A1H7CPY4)
  sn-glycerol 3-phosphate + an acyl-CoA = a 1-acyl-sn-glycero-3-phosphate + CoA [RHEA:15325]
Step 3 of 3: phosphatidate cytidylyltransferase (EC 2.7.7.41). Genes: SAMN05444007_101181 (A0A1H6QU60)
  a 1,2-diacyl-sn-glycero-3-phosphate + CTP + H(+) = a CDP-1,2-diacyl-sn-glycerol + diphosphate [RHEA:16229]
